Organism: Agromyces aureus. Proteins placed by automatic annotation (unreviewed entries).

Sub-pathway: 2-hydroxy-3-oxobutyl phosphate from D-ribulose 5-phosphate
Step 1 of 1: 3,4-dihydroxy-2-butanone-4-phosphate synthase (EC 4.1.99.12); GTP cyclohydrolase II (EC 3.5.4.25). Genes: ribA (ATC03_14495, A0A191WHT5)
  D-ribulose 5-phosphate = (2S)-2-hydroxy-3-oxobutyl phosphate + formate + H(+) [RHEA:18457]
  GTP + 4 H2O = 2,5-diamino-6-hydroxy-4-(5-phosphoribosylamino)-pyrimidine + formate + 2 phosphate + 3 H(+) [RHEA:23704]

Sub-pathway: 5-amino-6-(D-ribitylamino)uracil from GTP
Step 2 of 4: diaminohydroxyphosphoribosylaminopyrimidine deaminase (EC 3.5.4.26); 5-amino-6-(5-phosphoribosylamino)uracil reductase (EC 1.1.1.193). Genes: ATC03_14485 (A0A191WHN9)
  2,5-diamino-6-hydroxy-4-(5-phosphoribosylamino)-pyrimidine + H2O + H(+) = 5-amino-6-(5-phospho-D-ribosylamino)uracil + NH4(+) [RHEA:21868]
  5-amino-6-(5-phospho-D-ribitylamino)uracil + NADP(+) = 5-amino-6-(5-phospho-D-ribosylamino)uracil + NADPH + H(+) [RHEA:17845]

Sub-pathway: riboflavin from 2-hydroxy-3-oxobutyl phosphate and 5-amino-6-(D-ribitylamino)uracil
Step 1 of 2: 6,7-dimethyl-8-ribityllumazine synthase (EC 2.5.1.78). Genes: ribH (ATC03_14500, A0A191WHT4)
  (2S)-2-hydroxy-3-oxobutyl phosphate + 5-amino-6-(D-ribitylamino)uracil = 6,7-dimethyl-8-(1-D-ribityl)lumazine + phosphate + 2 H2O + H(+) [RHEA:26152]

Pathway: riboflavin biosynthesis (cofactor biosynthesis) in Agromyces aureus.
